Pathway: Phosphotransferase system (PTS) - Luteimicrobium xylanilyticum
KEGG pathway lxl02060
Organism: Luteimicrobium xylanilyticum (Prokaryotes > Bacteria > Actinomycetota > Luteimicrobium)
Derived from the reference map by orthology, which does not show that the pathway is active here.
Class: Environmental Information Processing > Membrane transport

Interactions and regulation (reference wiring, genes placed by orthology)
- Key: -> activation, -| inhibition, => induced expression, =| repressed expression, --- binding, -+- dissociation, ..> indirect effect, -/- lost interaction, ... state change.
- ptsI -> KDY119_00160 [ptsH] (phosphorylation)
- KDY119_00160 [ptsH] -> bglF/KDY119_01286 [crr]; KDY119_00162 [nagE] (phosphorylation)
- bglF/KDY119_01286 [crr] is linked to D-Glucose 6-phosphate (relation type not given)
- KDY119_00162 [nagE] is linked to N-Acetyl-D-glucosamine 6-phosphate (relation type not given)
- bglF/KDY119_01286 [crr] is linked to Maltose 6'-phosphate/D-Glucose 6-phosphate (relation type not given)
- bglF/KDY119_01286 [crr] is linked to Arbutin 6-phosphate/Salicin 6-phosphate/6-Phospho-beta-D-glucosyl-(1,4)-D-glucose (relation type not given)
- bglF/KDY119_01286 [crr] is linked to N-Acetylmuramic acid 6-phosphate (relation type not given)
- bglF/KDY119_01286 [crr] is linked to alpha,alpha'-Trehalose 6-phosphate (relation type not given)
- KDY119_00160 [ptsH] -> fruA/fruB (phosphorylation)
- D-Glucose is linked to bglF/KDY119_01286 [crr] (relation type not given)
- fruK is linked to beta-D-Fructose 1,6-bisphosphate (relation type not given)
- N-Acetyl-D-glucosamine is linked to KDY119_00162 [nagE] (relation type not given)
- Maltose/D-Glucose is linked to bglF/KDY119_01286 [crr] (relation type not given)
- Arbutin/Salicin/Cellobiose is linked to bglF/KDY119_01286 [crr] (relation type not given)
- alpha,alpha-Trehalose is linked to bglF/KDY119_01286 [crr] (relation type not given)
- N-Acetylmuramate is linked to bglF/KDY119_01286 [crr] (relation type not given)

Genes
- ptsI (KDY119_00886): Phosphoenolpyruvate--protein phosphotransferase [K08483; EC 2.7.3.9]
- KDY119_00160: Phosphocarrier protein HPr [K02784]
- bglF (KDY119_00166): PTS system sucrose-specific EIIBCA component [K02777; EC 2.7.1.-]
- KDY119_01286: Protein-N(pi)-phosphohistidine--N-acetyl-D-glucosaminephosphotransferase [K02777; EC 2.7.1.-]
- KDY119_00162: Putative PTS system glucosamine-specific EIICBA component [K02804; EC 2.7.1.193]
- fruA (KDY119_00885): Protein-N(pi)-phosphohistidine--D-fructose phosphotransferase [K02770; EC 2.7.1.202]
- fruB (KDY119_00884): Protein-N(pi)-phosphohistidine--D-fructose phosphotransferase [K02768; EC 2.7.1.202]
- fruK (KDY119_00883): 1-phosphofructokinase [K00882; EC 2.7.1.56]
